7,8-dihydroneopterin triphosphate biosynthesis in Amycolatopsis methanolica 239

Class: Cofactor biosynthesis. Proteins placed by automatic annotation (unreviewed entries).

Sub-pathway: 7,8-dihydroneopterin triphosphate from GTP
Step 1 of 1: GTP cyclohydrolase I (EC 3.5.4.16). Genes: folE (AMETH_2062, A0A076MNF1), folE (AMETH_6572, A0A076MZG0)
  GTP + H2O = 7,8-dihydroneopterin 3'-triphosphate + formate + H(+) [RHEA:17473]
